DIBOA-glucoside biosynthesis

Organism: Musa acuminata
Source: BananaCyc enzyme list, placed on PMN pathways by enzyme name (computationally predicted pathway/genome database)

Identifier: PWY-6949
Synonyms: DIBOA biosynthesis; DIBOA-Glc biosynthesis
Pathway class: Phytoalexin Biosynthesis
Linked pathways: DIMBOA-glucoside biosynthesis
Expected taxonomic range: Magnoliopsida
Expected taxonomic range: Magnoliopsida
References: PMID 11556781, 10385992, 12620350, 9235894, 18192444, 19577780, 10804466, 12239364

Summary (from the reference record of this pathway):
General Background Benzoxazinoids were identified in the early 1960s as secondary metabolites of the grasses (including the major agricultural crops maize (Zea mays), wheat (Triticum aestivum), and rye (Secale cereale)) that function as natural pesticides and exhibit allelopathic properties [PMID 10804466]. Benzoxazinoids are synthesized in two subfamilies of the Poaceae and sporadically in single species of the dicots [PMID 19577780]. They play an important role in defense against pests such as insects, pathogenic fungi and bacteria. The most common benzoxazinoids are DIBOA and DIMBOA. Since the aglycone benzoxazinoids are autotoxic, they are stored in glucosylated forms that have reduced chemical reactivity [PMID 10804466]. The glucosides are stored in the vacuoles [PMID 12239364]. This allows the plants to store the toxic compounds in anticipation of pathogen attacks, prompting the suggestion to name these compounds "phytoanticipins". About This Pathway The synthesis of benzoxazinoids starts with the cleavage of indole-3-glycerol phosphate (an intermediate in tryptophan biosynthesis) to form indole. Indole is a volatile compound and can be used, in conjunction with several terpenoids, to form cocktails of volatile products that are used in parasitic defense [PMID 11556781]. However, indole can be directed to the pathway described here, where is it converted into benzoxazinoids by a series of cytochrome P450-dependent monooxygenases. In successive reactions catalyzed by Bx2, Bx3, Bx4 and Bx5 four oxygen atoms are introduced into the indole moiety, producing DIBOA, whichis glucosylated by the enzymes Bx8 and Bx9, forming DIBOA-β-D-glucoside. DIBOA is the main benzoxazinoid in barley. Some plants, like maize, continue by modifying DIBOA-β-D-glucoside into DIMBOA-β-D-glucoside. This is described in pathway DIMBOA-glucoside biosynthesis.

Steps:
1. (1S,2R)-1-C-(indol-3-yl)glycerol 3-phosphate => indole + D-glyceraldehyde 3-phosphate (EC 4.1.2.8; RXN0-2381)
   enzyme: indoleglycerol phosphate aldolase, encoded by MA10_G09700, MA02_G07330, MA04_G07100, MA08_G20390, MA09_G10300
2. indole + dioxygen + a reduced [NADPH-hemoprotein reductase] => indolin-2-one + an oxidized [NADPH-hemoprotein reductase] + H2O (EC 1.14.14.153; RXN-6681)
   no enzyme is linked to this step in the database
3. indolin-2-one + dioxygen + a reduced [NADPH-hemoprotein reductase] => 3-hydroxyindolin-2-one + an oxidized [NADPH-hemoprotein reductase] + H2O (EC 1.14.14.157; RXN-6682)
   enzyme: indolin-2-one monooxygenase, encoded by MA03_G22990
4. 3-hydroxyindolin-2-one + dioxygen + a reduced [NADPH-hemoprotein reductase] => HBOA + an oxidized [NADPH-hemoprotein reductase] + H2O (EC 1.14.14.109; RXN-6683)
   enzyme: 3-hydroxyindolin-2-one monooxygenase, encoded by MA11_G24740
5. HBOA + dioxygen + a reduced [NADPH-hemoprotein reductase] => DIBOA + an oxidized [NADPH-hemoprotein reductase] + H2O + H+ (EC 1.14.14.110; RXN-6684)
   no enzyme is linked to this step in the database
6. UDP-α-D-glucose + DIBOA => DIBOA-β-D-glucoside + UDP (EC 2.4.1.202; RXN-7021)
   no enzyme is linked to this step in the database

Genes (7): MA10_G09700, MA02_G07330, MA04_G07100, MA08_G20390, MA09_G10300, MA03_G22990, MA11_G24740
